Ectoine biosynthesis in Halostreptopolyspora alba

Class: Amine and polyamine biosynthesis. Proteins placed by automatic annotation (unreviewed entries).

Sub-pathway: L-ectoine from L-aspartate 4-semialdehyde
Step 1 of 3: diaminobutyrate--2-oxoglutarate transaminase (EC 2.6.1.76). Genes: ectB (EFW17_14915, A0A3N0E7Q5)
  L-2,4-diaminobutanoate + 2-oxoglutarate = L-aspartate 4-semialdehyde + L-glutamate [RHEA:11160]
Step 2 of 3: diaminobutyrate acetyltransferase (EC 2.3.1.178). Genes: ectA (EFW17_14910, A0A3N0E7T2)
  L-2,4-diaminobutanoate + acetyl-CoA = (2S)-4-acetamido-2-aminobutanoate + CoA + H(+) [RHEA:16901]
Step 3 of 3: ectoine synthase (EC 4.2.1.108). Genes: ectC (EFW17_14920, A0A3N0E7R2)
  (2S)-4-acetamido-2-aminobutanoate = L-ectoine + H2O [RHEA:17281]
